Histidine metabolism in Sulfitobacter noctilucicola NB 77
Subsystem of EMBL GEMs Sulfitobacter noctilucicola NB 77, a genome-scale metabolic model of Sulfitobacter noctilucicola NB 77. It holds 16 reactions and 19 genes.
The model file names no subsystems; reactions are grouped by the subsystem or pathway that their identifiers have in BiGG, VMH, KEGG or MetaCyc, so a group may be only a fragment of its pathway.

reaction | equation | compartment | EC | gene rule | PMID
Allantoate amidinohydrolase  reversible | Allantoate + H2O ⇌ (-)-Ureidoglycolate + Urea | cytosol | 3.5.3.4 | WP_025055634.1 | -
Phosphoribosylpyrophosphate synthetase | ATP + Alpha-D-Ribose 5-phosphate ⇌ AMP + H+ + 5-Phospho-alpha-D-ribose 1-diphosphate | cytosol | 2.7.6.1 | WP_025054532.1 | -
ATP phosphoribosyltransferase | ATP + 5-Phospho-alpha-D-ribose 1-diphosphate → Diphosphate + 1-(5-Phosphoribosyl)-ATP | cytosol | 2.4.2.17 | WP_025056044.1 | -
Phosphoribosyl-ATP pyrophosphatase | H2O + 1-(5-Phosphoribosyl)-ATP → H+ + Diphosphate + 1-(5-Phosphoribosyl)-AMP | cytosol | 3.6.1.31 | WP_025056423.1 or WP_025057493.1 | -
Phosphoribosyl-AMP cyclohydrolase | H2O + 1-(5-Phosphoribosyl)-AMP → 1-(5-Phosphoribosyl)-5-[(5-phosphoribosylamino)methylideneamino]imidazole-4-carboxamide | cytosol | 3.5.4.19 | WP_025056423.1 or WP_025057493.1 | -
1-(5-phosphoribosyl)-5-[(5-phosphoribosylamino)methylideneamino)imidazole-4-carboxamide isomerase | 1-(5-Phosphoribosyl)-5-[(5-phosphoribosylamino)methylideneamino]imidazole-4-carboxamide ⇌ 5-[(5-phospho-1-deoxyribulos-1-ylamino)methylideneamino]-1-(5-phosphoribosyl)imidazole-4-carboxamide | cytosol | 5.3.1.16 | WP_025056425.1 | -
Imidazole-glycerol-3-phosphate synthase | L-Glutamine + 5-[(5-phospho-1-deoxyribulos-1-ylamino)methylideneamino]-1-(5-phosphoribosyl)imidazole-4-carboxamide → 5-Amino-1-(5-Phospho-D-ribosyl)imidazole-4-carboxamide + D-erythro-1-(Imidazol-4-yl)glycerol 3-phosphate + L-Glutamate + H+ | cytosol | 4.1.3.- | WP_025056424.1 or WP_025056429.1 or (WP_025056424.1 and WP_025056429.1) | -
Imidazoleglycerol-phosphate dehydratase | D-erythro-1-(Imidazol-4-yl)glycerol 3-phosphate → H2O + 3-(Imidazol-4-yl)-2-oxopropyl phosphate | cytosol | 4.2.1.19 | WP_025056430.1 | -
Histidinol-phosphate transaminase | L-Glutamate + 3-(Imidazol-4-yl)-2-oxopropyl phosphate → 2-Oxoglutarate + L-Histidinol phosphate | cytosol | 2.6.1.9 | WP_025054555.1 or WP_025056293.1 | -
Histidinol-phosphatase | H2O + L-Histidinol phosphate → L-Histidinol + Phosphate | cytosol | 3.1.3.15 | WP_025055548.1 | -
Histidinol dehydrogenase | H2O + L-Histidinol + 2 Nicotinamide adenine dinucleotide → 3 H+ + L-Histidine + 2 Nicotinamide adenine dinucleotide - reduced | cytosol | 1.1.1.23 | WP_025054644.1 or WP_025055829.1 | -
Histidase r | L-Histidine → Ammonium + Urocanate | cytosol | 4.3.1.3 | WP_025054166.1 | -
Urocanase | H2O + Urocanate → 4-Imidazolone-5-propanoate | cytosol | 4.2.1.49 | WP_025054168.1 | -
Imidazolonepropionase | H2O + 4-Imidazolone-5-propanoate → H+ + N-Formimidoyl-L-glutamate | cytosol | 3.5.2.7 | WP_025054165.1 | -
FORGLUIH | 2 H+ + H2O + N-Formimidoyl-L-glutamate → Ammonia + N-Formyl-L-glutamate | cytosol | 3.5.3.13 | WP_037969023.1 | -
N-Formyl-L-glutamate amidohydrolase | H2O + N-Formyl-L-glutamate → Formate + L-Glutamate + 2 H+ | cytosol | 3.5.1.68 | WP_025054167.1 | -